Organism: Petunia axillaris
Source: MapMan bin assignment (PLAZA 5.0)

Genes assigned to this bin (2):
- Peaxi162Scf00069g01828
- Peaxi162Scf00276g00312

MapMan bin: Coenzyme metabolism > tetrahydrofolate metabolism > p-aminobenzoate biosynthesis > aminodeoxychorismate lyase
Identifier: 7.5.1.2
Parent bin: Coenzyme metabolism > tetrahydrofolate metabolism > p-aminobenzoate biosynthesis
